Organism: Mageeibacillus indolicus UPII9-5, genome GCF_000025225.2 (Clostridia); 21 of 21 orthologous groups of one pathway present.

- RpsA, Ribosomal protein S1 (COG0539): HMPREF0868_RS03240 (WP_012993272.1, 704 aa)
- RpsB, Ribosomal protein S2 (COG0052): HMPREF0868_RS03700 (WP_012993362.1, 262 aa)
- RpsC, Ribosomal protein S3 (COG0092): HMPREF0868_RS00945 (WP_012992835.1, 222 aa)
- RpsD, Ribosomal protein S4 or related protein (COG0522): HMPREF0868_RS04050 (WP_034574422.1, 200 aa)
- RpsE, Ribosomal protein S5 (COG0098): HMPREF0868_RS01000 (WP_012992846.1, 163 aa)
- RpsF, Ribosomal protein S6 (COG0360): HMPREF0868_RS01625 (WP_012992970.1, 94 aa)
- RpsG, Ribosomal protein S7 (COG0049): HMPREF0868_RS02270 (WP_012993095.1, 156 aa)
- RpsH, Ribosomal protein S8 (COG0096): HMPREF0868_RS00985 (WP_012992843.1, 131 aa)
- RpsI, Ribosomal protein S9 (COG0103): HMPREF0868_RS03415 (WP_012993304.1, 134 aa)
- RpsJ, Ribosomal protein S10 (COG0051): HMPREF0868_RS00910 (WP_012992828.1, 103 aa)
- RpsK, Ribosomal protein S11 (COG0100): HMPREF0868_RS01050 (WP_012992856.1, 133 aa)
- RpsL, Ribosomal protein S12 (COG0048): HMPREF0868_RS02265 (WP_012993094.1, 142 aa)
- RpsM, Ribosomal protein S13 (COG0099): HMPREF0868_RS01045 (WP_012992855.1, 122 aa)
- RpsN, Ribosomal protein S14 (COG0199): HMPREF0868_RS00980 (WP_012992842.1, 61 aa)
- RpsO, Ribosomal protein S15P/S13E (COG0184): HMPREF0868_RS04045 (WP_012993427.1, 87 aa)
- RpsP, Ribosomal protein S16 (COG0228): HMPREF0868_RS02620 (WP_012993147.1, 81 aa)
- RpsQ, Ribosomal protein S17 (COG0186): HMPREF0868_RS00960 (WP_081470298.1, 84 aa)
- RpsR, Ribosomal protein S18 (COG0238): HMPREF0868_RS01635 (WP_012992972.1, 90 aa)
- RpsS, Ribosomal protein S19 (COG0185): HMPREF0868_RS00935 (WP_012992833.1, 92 aa)
- RpsT, Ribosomal protein S20 (COG0268): HMPREF0868_RS01920 (WP_012993032.1, 86 aa)
- RpsU, Ribosomal protein S21 (COG0828): HMPREF0868_RS01860 (WP_012993016.1, 57 aa)

Pathway or system: Ribosome 30S subunit.
